EMBL GEMs Actinomadura meyerae DSM 44715: Pentose and glucuronate interconversions
Organism: Actinomadura meyerae DSM 44715
3 reactions and 3 genes.
The model file names no subsystems; reactions are grouped by the subsystem or pathway that their identifiers have in BiGG, VMH, KEGG or MetaCyc, so a group may be only a fragment of its pathway.

- H+ [extracellular space] + Ribitol [extracellular space] => H+ [cytosol] + Ribitol [cytosol]. Ribitol transport in via proton symporter, no gene assigned.
- Nicotinamide adenine dinucleotide + Ribitol <=> H+ + Nicotinamide adenine dinucleotide - reduced + D-Ribulose in the cytosol. Ribitol dehydrogenase (EC 1.1.1.56), encoded by WP_089328611.1 or WP_089331045.1.
- ATP + D-Ribulose => ADP + H+ + D-Ribulose 5-phosphate in the cytosol. RBK Dr (EC 2.7.1.16, 2.7.1.47), encoded by WP_089330464.1.

Genes: WP_089330464.1, WP_089328611.1, WP_089331045.1